Organism: Mus musculus (translated from human by orthology)

Regulation collected from pathway and interaction resources:
Ar (Androgen receptor) regulates transcription of [this gene product] [HTRIdb; PMID 20610535]

Target: Mllt11
Identifier: P97783
Protein name: Protein AF1q